Organism: Kocuria tytonis. Proteins placed by automatic annotation (unreviewed entries).

Sub-pathway: protein N(6)-(lipoyl)lysine from octanoyl-[acyl-carrier-protein]
Step 1 of 2: lipoyl(octanoyl) transferase (EC 2.3.1.181). Genes: lipB (C1C97_000825, A0A495A916)
  octanoyl-[ACP] + L-lysyl-[protein] = N(6)-octanoyl-L-lysyl-[protein] + holo-[ACP] + H(+) [RHEA:17665]
Step 2 of 2: lipoyl synthase (EC 2.8.1.8). Genes: lipA (C1C97_000820, A0A495A8U9)
  [[Fe-S] cluster scaffold protein carrying a second [4Fe-4S](2+) cluster] + N(6)-octanoyl-L-lysyl-[protein] + 2 oxidized [2Fe-2S]-[ferredoxin] + 2 S-adenosyl-L-methionine + 4 H(+) = [[Fe-S] cluster scaffold protein] + N(6)-[(R)-dihydrolipoyl]-L-lysyl-[protein] + 4 Fe(3+) + 2 hydrogen sulfide + 2 5'-deoxyadenosine + 2 L-methionine + 2 reduced [2Fe-2S]-[ferredoxin] [RHEA:16585]

Pathway: protein lipoylation via endogenous pathway (protein modification) in Kocuria tytonis.
